A KEGG organism pathway
Organism: Xenorhabdus bovienii CS03 (Prokaryotes > Bacteria > Enterobacteria > Xenorhabdus)
Derived from the reference map by orthology, which does not show that the pathway is active here.

## Genes
* XBW1_0150: putative aspartate/glutamate racemase [K01779; EC 5.1.1.13]
* XBW1_4296: putative aspartate racemase [K01779; EC 5.1.1.13]

Name of this pathway: Nonribosomal peptide structures - Xenorhabdus bovienii CS03
KEGG pathway xbv01054
Class: Metabolism > Metabolism of terpenoids and polyketides
